FMN biosynthesis in Paenibacillus terrae

Class: Cofactor biosynthesis. Proteins placed by automatic annotation (unreviewed entries).

Sub-pathway: FMN from riboflavin (ATP route)
Step 1 of 1: riboflavin kinase (EC 2.7.1.26); FAD synthase (EC 2.7.7.2). Genes: QD47_03600 (A0A0D7X6R8)
  riboflavin + ATP = FMN + ADP + H(+) [RHEA:14357]
  FMN + ATP + H(+) = FAD + diphosphate [RHEA:17237]
